A KEGG organism pathway
Organism: Australozyma saopauloensis (Eukaryotes > Fungi > Ascomycetes > Pichiomycetes)
The steps and any description are KEGG's general ones. This genome's genes are matched to them by orthology.

## Reactions
Urea => Urea-1-carboxylate. ATP + Urea + HCO3- <=> ADP + Orthophosphate + Urea-1-carboxylate (R00774, EC 6.3.4.6). Catalysed by urea carboxylase / allophanate hydrolase: DUR1,2 (88173788).
Urea-1-carboxylate => CO2. Urea-1-carboxylate + H2O <=> 2 CO2 + 2 Ammonia (R00005, EC 3.5.1.54). Catalysed by urea carboxylase / allophanate hydrolase: DUR1,2.

Name of this pathway: Atrazine degradation - Australozyma saopauloensis
KEGG pathway asau00791
Class: Metabolism > Xenobiotics biodegradation and metabolism
